Organism: Rhodococcus wratislaviensis NBRC 100605. Proteins placed by automatic annotation (unreviewed entries).

Other members. Genes: aftA (RW1_007_00980, X0PLY3)

Pathway: cell wall polysaccharide biosynthesis (cell wall biogenesis) in Rhodococcus wratislaviensis NBRC 100605.
